MapMan bin: Cell cycle organisation > organelle division > plastid division > FtsZ prokaryotic-tubulin filaments > component FtsZ1
Species: Capsicum annuum
Database: MapMan bin assignment (PLAZA 5.0)
Identifier: 13.6.1.1.1
Parent bin: Cell cycle organisation > organelle division > plastid division > FtsZ prokaryotic-tubulin filaments

Genes assigned to this bin (1):
- CAN.G337.47
